A KEGG organism pathway
Organism: Acididesulfobacillus acetoxydans (Prokaryotes > Bacteria > Clostridia > Acididesulfobacillus)
The steps and any description are KEGG's general ones. This genome's genes are matched to them by orthology.

## Reaction sequence 1
1. L-Glutamate => 4-Aminobutanoate. L-Glutamate <=> 4-Aminobutanoate + CO2 (R00261, EC 4.1.1.15). Catalysed by glutamate decarboxylase: DEACI_2571.
2. 4-Aminobutanoate <=> Succinate semialdehyde. 4-Aminobutanoate + 2-Oxoglutarate <=> Succinate semialdehyde + L-Glutamate (R01648, EC 2.6.1.19). Catalysed by 4-aminobutyrate aminotransferase / (S)-3-amino-2-methylpropionate transaminase / 5-aminovalerate transaminase: DEACI_1699, DEACI_3258, DEACI_4212.
3. Succinate semialdehyde => Succinate. Succinate semialdehyde + NAD+ + H2O <=> Succinate + NADH + H+ (R00713, EC 1.2.1.16). Catalysed by succinate-semialdehyde dehydrogenase / glutarate-semialdehyde dehydrogenase: DEACI_3872, DEACI_3892. Alternatively: Succinate semialdehyde + NADP+ + H2O <=> Succinate + NADPH + H+ (R00714, EC 1.2.1.16, 1.2.1.79). Catalysed by succinate-semialdehyde dehydrogenase / glutarate-semialdehyde dehydrogenase: DEACI_3872, DEACI_3892.

## Further reactions
* Acetyl-CoA <=> Acetoacetyl-CoA. 2 Acetyl-CoA <=> CoA + Acetoacetyl-CoA (R00238, EC 2.3.1.9). Catalysed by acetyl-CoA C-acetyltransferase: DEACI_1605, DEACI_1763, DEACI_1866, DEACI_3472, DEACI_1185, DEACI_1190, DEACI_1320.
* Acetoacetate => Acetoacetyl-CoA. ATP + Acetoacetate + CoA <=> AMP + Diphosphate + Acetoacetyl-CoA (R01357, EC 6.2.1.16). Catalysed by acetoacetyl-CoA synthetase: DEACI_0118.
* Succinate <=> Fumarate. Quinone + Succinate <=> Hydroquinone + Fumarate (R02164, EC 1.3.5.1). Catalysed by succinate dehydrogenase flavoprotein subunit: DEACI_2530; succinate dehydrogenase iron-sulfur subunit: DEACI_2531; succinate dehydrogenase cytochrome b subunit: DEACI_2529.
* Pyruvate => (S)-2-Acetolactate. (S)-2-Acetolactate + CO2 <=> 2 Pyruvate (R00226, EC 2.2.1.6). Catalysed by acetolactate synthase I/II/III large subunit: DEACI_2331, DEACI_2360; acetolactate synthase I/III small subunit: DEACI_2332, DEACI_2361.
* Pyruvate => Acetyl-CoA. 2 Reduced ferredoxin + Acetyl-CoA + CO2 + 2 H+ <=> 2 Oxidized ferredoxin + Pyruvate + CoA (R01196, EC 1.2.7.1, 1.2.7.11). Catalysed by 2-oxoglutarate/2-oxoacid ferredoxin oxidoreductase subunit alpha: DEACI_2105, DEACI_2770, DEACI_0621; 2-oxoglutarate/2-oxoacid ferredoxin oxidoreductase subunit beta: DEACI_2106, DEACI_2769, DEACI_0622; pyruvate-ferredoxin/flavodoxin oxidoreductase: DEACI_1130, DEACI_1144.
* Butanal => Butanoyl-CoA. Butanal + CoA + NAD+ <=> Butanoyl-CoA + NADH + H+ (R01172, EC 1.2.1.10). Catalysed by acetaldehyde dehydrogenase: DEACI_1574.
* Butanoyl-CoA <=> Butanoylphosphate. Butanoyl-CoA + Orthophosphate <=> CoA + Butanoylphosphate (R01174, EC 2.3.1.19). Catalysed by phosphate butyryltransferase: DEACI_3443, DEACI_0618.
* Butanoyl-CoA => Crotonoyl-CoA. Butanoyl-CoA + FAD <=> FADH2 + Crotonoyl-CoA (R01175, EC 1.3.8.1). Catalysed by butyryl-CoA dehydrogenase: DEACI_1189.
* Butanoic acid <=> Butanoylphosphate. ATP + Butanoic acid <=> ADP + Butanoylphosphate (R01688, EC 2.7.2.7). Catalysed by butyrate kinase: DEACI_2773, DEACI_2775, DEACI_0617.
* Crotonoyl-CoA <=> (S)-3-Hydroxybutanoyl-CoA. (S)-3-Hydroxybutanoyl-CoA <=> Crotonoyl-CoA + H2O (R03026, EC 4.2.1.150). Catalysed by short-chain-enoyl-CoA hydratase: DEACI_1774, DEACI_2589.
* (S)-3-Hydroxybutanoyl-CoA <=> Acetoacetyl-CoA. (S)-3-Hydroxybutanoyl-CoA + NAD+ <=> Acetoacetyl-CoA + NADH + H+ (R01975, EC 1.1.1.35). Catalysed by 3-hydroxyacyl-CoA dehydrogenase: DEACI_2298.
* (S)-3-Hydroxybutanoyl-CoA <=> Acetoacetyl-CoA. (S)-3-Hydroxybutanoyl-CoA + NADP+ <=> Acetoacetyl-CoA + NADPH + H+ (R01976, EC 1.1.1.157). Catalysed by 3-hydroxybutyryl-CoA dehydrogenase: DEACI_1788, DEACI_1864, DEACI_1874, DEACI_1187.
* Vinylacetyl-CoA <=> Crotonoyl-CoA (R03031, EC 5.3.3.3). Catalysed by 4-hydroxybutyryl-CoA dehydratase / vinylacetyl-CoA-Delta-isomerase: DEACI_1870, DEACI_0207.
* 2-Hydroxyglutarate <=> 2-Hydroxyglutaryl-CoA. Acetyl-CoA + 2-Hydroxyglutarate <=> Acetate + 2-Hydroxyglutaryl-CoA (R04000, EC 2.8.3.12). Catalysed by glutaconate CoA-transferase, subunit A: DEACI_1759; glutaconate CoA-transferase, subunit B: DEACI_1760.
* Glutaconyl-1-CoA => Crotonoyl-CoA. Glutaconyl-1-CoA <=> Crotonoyl-CoA + CO2 (R03028, EC 1.3.8.6, 7.2.4.5). Catalysed by glutaconyl-CoA/methylmalonyl-CoA decarboxylase subunit gamma: DEACI_2482.
* Butanal <=> 1-Butanol. Butanal + NADH + H+ <=> 1-Butanol + NAD+ (R03544, EC 1.1.1.-). Catalysed by butanol dehydrogenase: DEACI_0748.
* Butanal <=> 1-Butanol. Butanal + NADPH + H+ <=> 1-Butanol + NADP+ (R03545, EC 1.1.1.-). Catalysed by butanol dehydrogenase: DEACI_0748.
* 4-Hydroxybutanoic acid <=> 4-Hydroxybutyryl-CoA. 4-Hydroxybutanoic acid + Acetyl-CoA <=> 4-Hydroxybutyryl-CoA + Acetate (R05336, EC 2.8.3.-). Catalysed by 4-hydroxybutyrate CoA-transferase: DEACI_0208.
* 4-Hydroxybutyryl-CoA <=> Crotonoyl-CoA. 4-Hydroxybutyryl-CoA <=> Crotonoyl-CoA + H2O (R10782, EC 4.2.1.120). Catalysed by 4-hydroxybutyryl-CoA dehydratase / vinylacetyl-CoA-Delta-isomerase: DEACI_1870, DEACI_0207.

Name of this pathway: Butanoate metabolism - Acididesulfobacillus acetoxydans
KEGG pathway aacx00650
Class: Metabolism > Carbohydrate metabolism

## Modules complete in this genome
* GABA (gamma-Aminobutyrate) shunt (M00027)
